CTP biosynthesis via de novo pathway in Rugosibacter aromaticivorans

Class: Pyrimidine metabolism. Proteins placed by automatic annotation (unreviewed entries).

Sub-pathway: UDP from UMP (UMPK route)
Step 1 of 1: UMP kinase (EC 2.7.4.22). Genes: pyrH (PG1C_06590, A0A0C5JLG6)
  UMP + ATP = UDP + ADP [RHEA:24400]
